Organism: Desulfosporosinus fructosivorans. Proteins placed by automatic annotation (unreviewed entries).

Member: dTDP-4-dehydrorhamnose 3,5-epimerase (EC 5.1.3.13). Genes: rfbC (E4K67_01675, A0A4Z0R956)
  dTDP-4-dehydro-6-deoxy-alpha-D-glucose = dTDP-4-dehydro-beta-L-rhamnose [RHEA:16969]
Other members. Genes: rfbD (E4K67_01665, A0A4Z0RBW5)

Pathway: dTDP-L-rhamnose biosynthesis (carbohydrate biosynthesis) in Desulfosporosinus fructosivorans.
